Coenzyme F420 biosynthesis in Cryobacterium gelidum

Class: Cofactor biosynthesis. Proteins placed by automatic annotation (unreviewed entries).

Member: phosphoenolpyruvate guanylyltransferase (EC 2.7.7.105). Genes: cofC (E3T50_09980, A0A4R9AVU9)
  phosphoenolpyruvate + GTP + H(+) = enolpyruvoyl-2-diphospho-5'-guanosine + diphosphate [RHEA:30519]
